Organism: Methylorubrum rhodinum. Proteins placed by automatic annotation (unreviewed entries).

Sub-pathway: pyridoxine 5'-phosphate from D-erythrose 4-phosphate
Step 4 of 5: 4-hydroxythreonine-4-phosphate dehydrogenase (EC 1.1.1.262). Genes: pdxA (HNR00_000333, A0A840ZEI9)
  4-(phosphooxy)-L-threonine + NAD(+) = 3-amino-2-oxopropyl phosphate + CO2 + NADH [RHEA:32275]
Step 5 of 5: pyridoxine 5'-phosphate synthase (EC 2.6.99.2). Genes: pdxJ (HNR00_003721, A0A840ZQK7)
  3-amino-2-oxopropyl phosphate + 1-deoxy-D-xylulose 5-phosphate = pyridoxine 5'-phosphate + phosphate + 2 H2O + H(+) [RHEA:15265]

Pathway: pyridoxine 5'-phosphate biosynthesis (cofactor biosynthesis) in Methylorubrum rhodinum.
